Lipid IV(A) biosynthesis in Colwellia ponticola

Class: Glycolipid biosynthesis. Proteins placed by automatic annotation (unreviewed entries).

Sub-pathway: lipid IV(A) from (3R)-3-hydroxytetradecanoyl-[acyl-carrier-protein] and UDP-N-acetyl-alpha-D-glucosamine
Step 1 of 6: acyl-[acyl-carrier-protein]--UDP-N-acetylglucosamine O-acyltransferase (EC 2.3.1.129). Genes: lpxA (FCS21_10395, A0A8H2PLL8)
  a (3R)-hydroxyacyl-[ACP] + UDP-N-acetyl-alpha-D-glucosamine = a UDP-3-O-[(3R)-3-hydroxyacyl]-N-acetyl-alpha-D-glucosamine + holo-[ACP] [RHEA:67812]
Step 2 of 6: UDP-3-O-acyl-N-acetylglucosamine deacetylase (EC 3.5.1.108). Genes: lpxC (FCS21_01835, A0A8H2JP95)
  a UDP-3-O-[(3R)-3-hydroxyacyl]-N-acetyl-alpha-D-glucosamine + H2O = a UDP-3-O-[(3R)-3-hydroxyacyl]-alpha-D-glucosamine + acetate [RHEA:67816]
Step 4 of 6: UDP-2,3-diacylglucosamine diphosphatase (EC 3.6.1.54). Genes: lpxH (FCS21_03085, A0A8H2JNP9)
  UDP-2-N,3-O-bis[(3R)-3-hydroxytetradecanoyl]-alpha-D-glucosamine + H2O = 2-N,3-O-bis[(3R)-3-hydroxytetradecanoyl]-alpha-D-glucosaminyl 1-phosphate + UMP + 2 H(+) [RHEA:25213]
Step 6 of 6: tetraacyldisaccharide 4'-kinase (EC 2.7.1.130). Genes: lpxK (FCS21_05210, A0A8H2JM28)
  a lipid A disaccharide + ATP = a lipid IVA + ADP + H(+) [RHEA:67840]
